Ubiquinone and other terpenoid-quinone biosynthesis in unclassified Lachnoclostridium (metagenomic species pangenome msp_0770)
Subsystem of Gut microbiome atlas model msp_0770, a genome-scale metabolic model of unclassified Lachnoclostridium (metagenomic species pangenome msp_0770). It holds 9 reactions.
The model file names no subsystems; reactions are grouped by the subsystem or pathway that their identifiers have in BiGG, VMH, KEGG or MetaCyc, so a group may be only a fragment of its pathway.

- 2-Oxoglutarate + L-Tyrosine <-> L-Glutamate + p-hydroxyphenylpyruvate in the cytosol. L-Tyrosine:2-oxoglutarate aminotransferase (EC 2.6.1.1, 2.6.1.1, 2.6.1.9, 2.6.1.5, 2.6.1.57, 2.6.1.9), no gene assigned.
- O2 + p-hydroxyphenylpyruvate -> CO2 + Homogentisate in the cytosol. 4-Hydroxyphenylpyruvate:oxygen oxidoreductase (EC 1.13.11.27), no gene assigned.
- S-Adenosyl-L-methionine + 2-Octaprenyl-6-hydroxyphenol -> S-Adenosyl-homocysteine + H+ + 2-Octaprenyl-6-methoxyphenol in the cytosol. 2-octaprenyl-6-hydroxyphenol methylase (EC 2.1.1.64), no gene assigned.
- S-Adenosyl-L-methionine + 2-Octaprenyl-3-methyl-5-hydroxy-6-methoxy-1,4-benzoquinone <-> S-Adenosyl-homocysteine + Ubiquinone-8 in the cytosol. 3-demethylubiquinone-9 3-o-methyltransferase (EC 2.1.1.64), no gene assigned.
- S-Adenosyl-L-methionine + 3-Polyprenylcatechol <-> S-Adenosyl-homocysteine + 2-Polyprenyl-6-methoxyphenol in the cytosol. S-adenosyl-L-methionine:3-polyprenylcatechol 1-O-methyltransferase (EC 2.1.1.-), no gene assigned.
- S-Adenosyl-L-methionine + 2-Octaprenyl-6-methoxy-1,4-benzoquinone -> S-Adenosyl-homocysteine + H+ + 2-Octaprenyl-3-methyl-6-methoxy-1,4-benzoquinone in the cytosol. rxn03397 (EC 2.1.1.-), no gene assigned.
- S-Adenosyl-L-methionine + Demethylphylloquinone -> S-Adenosyl-homocysteine + H+ + Vitamin K1 in the cytosol. rxn04674 (EC 2.1.1.-), no gene assigned.
- S-Adenosyl-L-methionine + H+ + 2dmmq7 -> S-Adenosyl-homocysteine + mql7 in the cytosol. s-adenosylmethione:2-demethylmenaquinol methyltransferase (EC 2.1.1.-), no gene assigned.
- 2-Oxoglutarate + H+ + Isochorismate -> CO2 + 2-Succinyl-5-enolpyruvyl-6-hydroxy-3-cyclohexene-1-carboxylate in the cytosol. 2-succinyl-5-enolpyruvyl-6-hydroxy-3-cyclohexene-1-carboxylate (EC 2.2.1.9), no gene assigned.